Organism: Solanum tuberosum
Source: MapMan bin assignment (Mercator4 v7, UniTato)

Genes assigned to this bin (3):
- Soltu.DM.03G029870
- Soltu.DM.12G014840
- Soltu.DM.01G022940

MapMan bin: Cell wall organisation > hemicellulose > xyloglucan > biosynthesis > 1,6-alpha-xylosyltransferase *(XXT1/2/++)
Identifier: 21.2.1.1.2
Parent bin: Cell wall organisation > hemicellulose > xyloglucan > biosynthesis
